# Bacterial chemotaxis - Caproicibacterium argilliputei
KEGG pathway carl02030
Organism: Caproicibacterium argilliputei (Prokaryotes > Bacteria > Clostridia > Caproicibacterium)
Genes are placed on KEGG's reference pathway by orthology. The organism may not use every step.
Only part of this genome's gene assignments is listed here.
Class: Cellular Processes > Cell motility

## Interactions and regulation (reference wiring, genes placed by orthology)
* Key: -> activation, -| inhibition, => induced expression, =| repressed expression, --- binding, -+- dissociation, ..> indirect effect, -/- lost interaction, ... state change.
* PXC00_08660 [cheA] -> PXC00_08675 [cheB] (phosphorylation)
* PXC00_08675 [cheB] -> PXC00_10415 [mcp] (demethylation, inhibition)
* PXC00_10415 [mcp] -> PXC00_08660 [cheA]
* PXC00_08670 [cheR] -> PXC00_10415 [mcp] (methylation, inhibition)
* PXC00_08430 [cheC] --- PXC00_08425 [cheD]
* PXC00_08425 [cheD] -> PXC00_10415 [mcp]
* the complex of fliN + fliM ..> PXC00_04300 [motA]
* D-Ribose -> PXC00_04845 [rbsB]

## Genes
* PXC00_08670: protein-glutamate O-methyltransferase CheR [K00575; EC 2.1.1.80]
* fliM (PXC00_08490): flagellar motor switch protein FliM [K02416]
* fliN (PXC00_08485): flagellar motor switch protein FliN [K02417]
* PXC00_04300: MotA/TolQ/ExbB proton channel family protein [K02556]
* PXC00_10415: methyl-accepting chemotaxis protein [K03406]
* PXC00_08660: chemotaxis protein CheA [K03407; EC 2.7.13.3]
* PXC00_08430: chemotaxis protein CheC [K03410]
* PXC00_08425: chemotaxis protein CheD [K03411; EC 3.5.1.44]
* PXC00_08675: chemotaxis response regulator protein-glutamate methylesterase [K03412; EC 3.1.1.61, 3.5.1.44]
* PXC00_04845: sugar ABC transporter substrate-binding protein [K10439]
